Alanine and Aspartate Metabolism in Corynebacterium caspium DSM 44850
Subsystem of EMBL GEMs Corynebacterium caspium DSM 44850, a genome-scale metabolic model of Corynebacterium caspium DSM 44850. It holds 7 reactions and 6 genes.
The model file names no subsystems; reactions are grouped by the subsystem or pathway that their identifiers have in BiGG, VMH, KEGG or MetaCyc, so a group may be only a fragment of its pathway.

- 2-Oxoglutarate + L-Alanine ⇌ L-Glutamate + Pyruvate in the cytosol. L-alanine transaminase (EC 2.6.1.2), encoded by WP_018340755.1.
- 2-Oxoglutarate + L-Aspartate ⇌ L-Glutamate + Oxaloacetate in the cytosol. Aspartate transaminase (EC 2.6.1.1), encoded by WP_018340755.1 or WP_018341070.1.
- L-Asparagine + H2O → L-Aspartate + Ammonium in the periplasm. L-asparaginase (EC 3.5.1.38), encoded by WP_018340802.1.
- L-Asparagine + H2O → L-Aspartate + Ammonium in the cytosol. L-asparaginase (EC 3.5.1.38), encoded by WP_018340058.1 or WP_018340802.1.
- L-Aspartate + ATP + L-Glutamine + H2O → AMP + L-Asparagine + L-Glutamate + H+ + Diphosphate in the cytosol. Asparagine synthase (glutamine-hydrolysing) (EC 6.3.5.4), encoded by WP_018340102.1.
- L-Aspartate + ATP + Ammonium → AMP + L-Asparagine + H+ + Diphosphate in the cytosol. Asparagine synthetase (EC 6.3.1.1), encoded by WP_018340802.1.
- L-Aspartate → Fumarate + Ammonium in the cytosol. L-aspartase (EC 4.3.1.1), encoded by WP_018339772.1.

Genes: WP_018340755.1, WP_018340058.1, WP_018340802.1, WP_018340102.1, WP_018339772.1, WP_018341070.1